MapMan bin: Chromatin organisation > nucleosome remodeling > SWI/SNF chromatin remodeling complexes
Species: Schrenkiella parvula
Database: MapMan bin assignment (PLAZA 5.0)
Identifier: 12.4.1
Parent bin: Chromatin organisation > nucleosome remodeling
Child terms with annotated genes: Chromatin organisation > nucleosome remodeling > SWI/SNF chromatin remodeling complexes > core modules (12); Chromatin organisation > nucleosome remodeling > SWI/SNF chromatin remodeling complexes > BAF-type modules (8); Chromatin organisation > nucleosome remodeling > SWI/SNF chromatin remodeling complexes > plant-specific components (9)

Chromatin organisation > nucleosome remodeling > SWI/SNF chromatin remodeling complexes > core modules (12):
Sp1g19260 Sp3g04950 Sp3g15720 Sp4g15960 Sp4g21400 Sp4g28080 Sp4g29560 Sp5g02420 Sp6g25110 Sp6g29850 Sp7g32230 SpUn0049_0050

Chromatin organisation > nucleosome remodeling > SWI/SNF chromatin remodeling complexes > BAF-type modules (8):
Sp6g16970, Sp6g26710, Sp1g18380, Sp3g02460, Sp6g17140, Sp5g31530, Sp7g20440, Sp2g20130

Chromatin organisation > nucleosome remodeling > SWI/SNF chromatin remodeling complexes > plant-specific components (9):
Sp2g17980, Sp3g20680, Sp4g15040, Sp6g28540, Sp6g34970, Sp6g35000, Sp7g16850, Sp7g30330, SpUn0847_0010
